# EDNRA
Organism: Gallus gallus

Ligands in cell-cell communication lists:
- EDN1: listed by ConnectomeDB2025; inferred from the human pair; PMID 10770212, 7647976, 9082970
- EDN2: listed by ConnectomeDB2025; inferred from the human pair; PMID 9082970
- EDN3: listed by ConnectomeDB2025; inferred from the human pair; PMID 11982704